Protein homeostasis > proteolysis > serine-type peptidase activities > S8-class protease (subtilisin) families > protease (SBT4)
Miscanthus sinensis, MapMan bin assignment (PLAZA 5.0)

Identifier: 19.4.2.1.4
Parent bin: Protein homeostasis > proteolysis > serine-type peptidase activities > S8-class protease (subtilisin) families

Genes assigned to this bin (6):
Misin03G055100 Misin04G071300 MisinT216000 MisinT216400 MisinT358300 MisinT498100
